Pathway: Glyoxylate and dicarboxylate metabolism - Microbacterium betulae
KEGG pathway mbet00630
Organism: Microbacterium betulae (Prokaryotes > Bacteria > Actinomycetota > Microbacterium)
The steps and any description are KEGG's general ones. This genome's genes are matched to them by orthology.
Class: Metabolism > Carbohydrate metabolism

Glyoxylate cycle (module M00012, complete in this genome)
1. Acetyl-CoA + Oxaloacetate <=> Citrate. Citrate + CoA <=> Acetyl-CoA + H2O + Oxaloacetate (R00351, EC 2.3.3.1, 2.3.3.5). Catalysed by citrate synthase: N8K70_07175, N8K70_15260, N8K70_15265; 2-methylcitrate synthase: N8K70_13870.
2. Citrate <=> cis-Aconitate. Citrate <=> cis-Aconitate + H2O (R01325, EC 4.2.1.3). Catalysed by aconitate hydratase A / 2-methylisocitrate dehydratase: acnA (N8K70_07620).
3. cis-Aconitate <=> Isocitrate. Isocitrate <=> cis-Aconitate + H2O (R01900, EC 4.2.1.3). Catalysed by aconitate hydratase A / 2-methylisocitrate dehydratase: acnA.
4. Isocitrate => Glyoxylate. Isocitrate <=> Succinate + Glyoxylate (R00479, EC 4.1.3.1). Catalysed by isocitrate/methylisocitrate lyase: aceA (N8K70_03175).
5. Acetyl-CoA + Glyoxylate <=> (S)-Malate. (S)-Malate + CoA <=> Acetyl-CoA + H2O + Glyoxylate (R00472, EC 2.3.3.9). Catalysed by malate synthase: aceB (N8K70_03170).
6. (S)-Malate <=> Oxaloacetate. (S)-Malate + NAD+ <=> Oxaloacetate + NADH + H+ (R00342, EC 1.1.1.37). Catalysed by malate dehydrogenase: N8K70_03405.

Further reactions
* Acetyl-CoA => Acetoacetyl-CoA. 2 Acetyl-CoA <=> CoA + Acetoacetyl-CoA (R00238, EC 2.3.1.9). Catalysed by acetyl-CoA C-acetyltransferase: N8K70_13875, N8K70_15870.
* Propanoyl-CoA => (S)-Methylmalonyl-CoA. ATP + Propanoyl-CoA + HCO3- <=> ADP + Orthophosphate + (S)-Methylmalonyl-CoA (R01859, EC 6.4.1.3). Catalysed by acetyl-CoA/propionyl-CoA/long-chain acyl-CoA carboxylase, biotin carboxylase, biotin carboxyl carrier protein: N8K70_05610; propionyl-CoA/long-chain acyl-CoA carboxylase carboxyl transferase subunit: N8K70_05645.
* 2-Phosphoglycolate => Glycolate. 2-Phosphoglycolate + H2O <=> Glycolate + Orthophosphate (R01334, EC 3.1.3.18). Catalysed by phosphoglycolate phosphatase: N8K70_00220.
* Glycolate + Oxygen <=> Glyoxylate + Hydrogen peroxide (R00475, EC 1.1.3.15). Catalysed by glycolate dehydrogenase FAD-linked subunit: N8K70_05560, N8K70_15170.
* Hydrogen peroxide => Oxygen. 2 Hydrogen peroxide <=> Oxygen + 2 H2O (R00009, EC 1.11.1.6). Catalysed by catalase: N8K70_00495.
* Glyoxylate + L-Glutamate => 2-Oxoglutarate + Glycine. Glycine + 2-Oxoglutarate <=> Glyoxylate + L-Glutamate (R00372, EC 2.6.1.-). Catalysed by 2-aminoadipate transaminase: N8K70_13260.
* Glyoxylate => Glycine. L-Alanine + Glyoxylate <=> Pyruvate + Glycine (R00369, EC 2.6.1.-). Catalysed by 2-aminoadipate transaminase: N8K70_13260.
* Glycine => L-Serine. 5,10-Methylenetetrahydrofolate + Glycine + H2O <=> Tetrahydrofolate + L-Serine (R00945, EC 2.1.2.1). Catalysed by glycine hydroxymethyltransferase: N8K70_03425.
* Glycine => Ammonia. Glycine + Tetrahydrofolate + NAD+ <=> 5,10-Methylenetetrahydrofolate + Ammonia + CO2 + NADH + H+ (R01221, EC 1.4.1.27). Catalysed by glycine cleavage system P protein (glycine dehydrogenase): gcvP (N8K70_07080); dihydrolipoyl dehydrogenase: lpdA (N8K70_07530), lpdA (N8K70_10760); glycine cleavage system T protein (aminomethyltransferase): gcvT (N8K70_07070); glycine cleavage system H protein: gcvH (N8K70_07075).
* Formate <=> CO2. Formate + NAD+ <=> H+ + CO2 + NADH (R00519, EC 1.17.1.9). Catalysed by formate dehydrogenase: N8K70_04980.
* 2-Oxoglutarate + Glyoxylate => 2-Hydroxy-3-oxoadipate. 2-Hydroxy-3-oxoadipate + CO2 <=> 2-Oxoglutarate + Glyoxylate (R00474, EC 2.2.1.5). Catalysed by multifunctional 2-oxoglutarate metabolism enzyme: N8K70_12400.
* Glycolate => Glyoxylate. Glycolate + Acceptor <=> Glyoxylate + Reduced acceptor (R00476, EC 1.1.99.14). Catalysed by glycolate dehydrogenase FAD-linked subunit: N8K70_05560, N8K70_15170.
* L-Glutamate => L-Glutamine. ATP + L-Glutamate + Ammonia <=> ADP + Orthophosphate + L-Glutamine (R00253, EC 6.3.1.2). Catalysed by glutamine synthetase: N8K70_07485, glnA (N8K70_07505).
* D-Glycerate => 2-Phospho-D-glycerate. D-Glycerate + ATP <=> 2-Phospho-D-glycerate + ADP (R08572, EC 2.7.1.165). Catalysed by glycerate 2-kinase: N8K70_02760, N8K70_14070.
* Acetate => Acetyl-CoA. ATP + Acetate + CoA <=> AMP + Diphosphate + Acetyl-CoA (R00235, EC 6.2.1.1). Catalysed by acetyl-CoA synthetase: acs (N8K70_05245), acs (N8K70_10295), N8K70_16410.
* 4-Hydroxy-2-oxoglutarate <=> Pyruvate + Glyoxylate (R00470, EC 4.1.3.42). Catalysed by 2-dehydro-3-deoxyphosphogluconate aldolase / (4S)-4-hydroxy-2-oxoglutarate aldolase: N8K70_01410.
* N-Formylderivatives => Formate. 10-Formyltetrahydrofolate + H2O <=> Formate + Tetrahydrofolate (R00944, EC 3.5.1.10). Catalysed by formyltetrahydrofolate deformylase: purU (N8K70_16505).

Modules complete in this genome
* Glyoxylate cycle (M00012)
* Glycine cleavage system (M00621)
